7-cyano-7-deazaguanine biosynthesis in Photorhabdus australis subsp. thailandensis

Class: Purine metabolism. Proteins placed by automatic annotation (unreviewed entries).

Member: 6-carboxytetrahydropterin synthase (EC 4.1.2.50). Genes: queD (Ppb6_00111, A0A1C0U9N5)
  7,8-dihydroneopterin 3'-triphosphate + H2O = 6-carboxy-5,6,7,8-tetrahydropterin + triphosphate + acetaldehyde + 2 H(+) [RHEA:27966]
Member: 7-carboxy-7-deazaguanine synthase (EC 4.3.99.3). Genes: queE (Ppb6_00110, A0A1C0U9P2)
  6-carboxy-5,6,7,8-tetrahydropterin + H(+) = 7-carboxy-7-carbaguanine + NH4(+) [RHEA:27974]
Member: 7-cyano-7-deazaguanine synthase (EC 6.3.4.20). Genes: queC (Ppb6_02280, A0A1C0U3N7)
  7-carboxy-7-carbaguanine + NH4(+) + 2 ATP = 7-cyano-7-carbaguanine + 2 AMP + 2 diphosphate + 2 H(+) [RHEA:27982]
